Transport, Inner Membrane in Photobacterium halotolerans DSM 18316 (part 1 of 2)
Subsystem of EMBL GEMs Photobacterium halotolerans DSM 18316, a genome-scale metabolic model of Photobacterium halotolerans DSM 18316. It holds 177 reactions and 111 genes.
The model file names no subsystems; reactions are grouped by the subsystem or pathway that their identifiers have in BiGG, VMH, KEGG or MetaCyc, so a group may be only a fragment of its pathway.

- 1,2-Diacyl-sn-glycerol (dihexadec-9-enoyl, n-C16:1) [periplasm] -> 1,2-Diacyl-sn-glycerol (dihexadec-9-enoyl, n-C16:1) [cytosol]. 1,2 diacylglycerol transport via flipping (periplasm to cytoplasm, n-C16:1), no gene assigned.
- 1,2-Diacyl-sn-glycerol (dioctadec-11-enoyl, n-C18:1) [periplasm] -> 1,2-Diacyl-sn-glycerol (dioctadec-11-enoyl, n-C18:1) [cytosol]. 1,2 diacylglycerol transport via flipping (periplasm to cytoplasm, n-C18:1), no gene assigned.
- (S)-Propane-1,2-diol [periplasm] <-> (S)-Propane-1,2-diol [cytosol]. (S)-Propane-1,2-diol facilitated transport (periplasm), no gene assigned.
- ATP [cytosol] + H2O [cytosol] + 1,4-alpha-D-glucan [periplasm] -> 1,4-alpha-D-glucan [cytosol] + ADP [cytosol] + H+ [cytosol] + Phosphate [cytosol]. 1,4-alpha-D-glucan transport via ABC system (periplasm), encoded by WP_027251568.1 and WP_027251570.1 and WP_027251571.1 and WP_036759021.1.
- 2-Acyl-sn-glycero-3-phosphoethanolamine (n-C12:0) [periplasm] -> 2-Acyl-sn-glycero-3-phosphoethanolamine (n-C12:0) [cytosol]. 2-Acyl-sn-glycero-3-phosphoethanolamine (n-C12:0) transporter via facilitated diffusion (periplasm), no gene assigned.
- 2-Acyl-sn-glycero-3-phosphoethanolamine (n-C14:0) [periplasm] -> 2-Acyl-sn-glycero-3-phosphoethanolamine (n-C14:0) [cytosol]. 2-Acyl-sn-glycero-3-phosphoethanolamine (n-C14:0) transporter via facilitated diffusion (periplasm), no gene assigned.
- 2-Acyl-sn-glycero-3-phosphoethanolamine (n-C14:1) [periplasm] -> 2-Acyl-sn-glycero-3-phosphoethanolamine (n-C14:1) [cytosol]. 2-Acyl-sn-glycero-3-phosphoethanolamine (n-C14:1) transporter via facilitated diffusion (periplasm), no gene assigned.
- 2-Acyl-sn-glycero-3-phosphoethanolamine (n-C16:1) [periplasm] -> 2-Acyl-sn-glycero-3-phosphoethanolamine (n-C16:1) [cytosol]. 2-Acyl-sn-glycero-3-phosphoethanolamine (n-C16:1) transporter via facilitated diffusion (periplasm), no gene assigned.
- 2-Acyl-sn-glycero-3-phosphoethanolamine (n-C18:1) [periplasm] -> 2-Acyl-sn-glycero-3-phosphoethanolamine (n-C18:1) [cytosol]. 2-Acyl-sn-glycero-3-phosphoethanolamine (n-C18:1) transporter via facilitated diffusion (periplasm), no gene assigned.
- H+ [periplasm] + 3,4-Dihydroxybenzoate [periplasm] <-> H+ [cytosol] + 3,4-Dihydroxybenzoate [cytosol]. 3,4DHBZ1t LPAREN pp RPAREN, no gene assigned.
- H+ [periplasm] + 4-Hydroxybenzaldehyde [periplasm] -> H+ [cytosol] + 4-Hydroxybenzaldehyde [cytosol]. 4-hydroxybenzoaldehyde transport in via proton symport  (periplasm), no gene assigned.
- H+ [periplasm] + 4-Hydroxyphenylacetate [periplasm] -> H+ [cytosol] + 4-Hydroxyphenylacetate [cytosol]. 4 hydroxyphenylacetate transport in via proton symport periplasm, encoded by WP_027252164.1.
- Acetaldehyde [periplasm] <-> Acetaldehyde [cytosol]. Acetaldehyde reversible transport (periplasm), spontaneous (no gene).
- Phosphoenolpyruvate [cytosol] + N-Acetyl-D-glucosamine [periplasm] -> N-Acetyl-D-glucosamine 6-phosphate [cytosol] + Pyruvate [cytosol]. N-Acetyl-D-glucosamine transport via PEP:Pyr PTS  (periplasm), encoded by (WP_027252646.1 and WP_027253897.1) or (WP_027253500.1 and WP_027253895.1 and WP_027253897.1) or (WP_027253500.1 and WP_027253895.1 and WP_027253896.1 and WP_027253897.1).
- H+ [periplasm] + Pyruvate [periplasm] <-> H+ [cytosol] + Pyruvate [cytosol]. Pyruvate reversible transport via proton symport (periplasm), encoded by WP_027254097.1.
- O-Acetyl-L-serine [cytosol] -> O-Acetyl-L-serine [periplasm]. O-Acetyl-L-serine export via facilitated transport, encoded by WP_027250852.1 or WP_027253198.1 or WP_036758312.1.
- Acetate [periplasm] + H+ [periplasm] <-> Acetate [cytosol] + H+ [cytosol]. Acetate reversible transport via proton symport (periplasm), encoded by WP_027254097.1.
- Acetate [periplasm] + Sodium [periplasm] <-> Acetate [cytosol] + Sodium [cytosol]. Na+/Acetate symport (periplasm), encoded by WP_027254097.1.
- Adenine [periplasm] + H+ [periplasm] <-> Adenine [cytosol] + H+ [cytosol]. Adenine transport via proton symport (reversible) (periplasm), encoded by WP_027250543.1 or WP_027252454.1 or WP_027253873.1.
- L-Alanine [periplasm] + Sodium [periplasm] -> L-Alanine [cytosol] + Sodium [cytosol]. L-alanine transport in via sodium symport (periplasm), encoded by WP_027253122.1.
- Phosphoenolpyruvate [cytosol] + Arbutin [periplasm] -> Arbutin 6-phosphate [cytosol] + Pyruvate [cytosol]. Arbutin transport via PEP:Pyr PTS (periplasm), no gene assigned.
- Arsenite [cytosol] + Sodium [periplasm] -> Sodium [cytosol] + Arsenite [periplasm]. Arsenite transporter via sodium antiport (periplasm), encoded by WP_027252705.1.
- L-Aspartate [periplasm] + H+ [periplasm] -> L-Aspartate [cytosol] + H+ [cytosol]. L-aspartate transport in via proton symport (periplasm), encoded by WP_027250717.1.
- Butyrate (n-C4:0) [periplasm] + H+ [periplasm] <-> Butyrate (n-C4:0) [cytosol] + H+ [cytosol]. Butyrate transport via proton symport, reversible (periplasm), encoded by WP_027254097.1.
- Butyrate (n-C4:0) [periplasm] + Sodium [periplasm] -> Butyrate (n-C4:0) [cytosol] + Sodium [cytosol]. Butyrate transport via sodium symport (periplasm), encoded by WP_027254097.1.
- H+ [periplasm] + Benzaldehyde [periplasm] -> H+ [cytosol] + Benzaldehyde [cytosol]. Benzaldehyde transport in via proton symport (periplasm), no gene assigned.
- ATP [cytosol] + H2O [cytosol] + Calcium [periplasm] -> ADP [cytosol] + Calcium [cytosol] + H+ [cytosol] + Phosphate [cytosol]. Calcium transport via ABC system (periplasm) (EC 3.6.3.8), encoded by WP_027252295.1.
- ATP [cytosol] + H2O [cytosol] + Cys-Gly [periplasm] -> ADP [cytosol] + Cys-Gly [cytosol] + H+ [cytosol] + Phosphate [cytosol]. L-Cysteinylglycine (Cys-Gly) transport via ABC system (periplasm), no gene assigned.
- Choline [periplasm] + H+ [periplasm] -> Choline [cytosol] + H+ [cytosol]. Choline transport via proton symport (periplasm), encoded by WP_027250807.1.
- Phosphoenolpyruvate [cytosol] + N,N'-diacetylchitobiose [periplasm] -> Diacetylchitobiose-6-phosphate [cytosol] + Pyruvate [cytosol]. Chitobiose transport via PEP:Pyr PTS (periplasm), encoded by WP_027253896.1.
- CO2 [periplasm] <-> CO2 [cytosol]. CO2 transporter via diffusion (periplasm), spontaneous (no gene).
- ATP [cytosol] + H2O [cytosol] + L-Carnitine [periplasm] -> ADP [cytosol] + L-Carnitine [cytosol] + H+ [cytosol] + Phosphate [cytosol]. L-carnitine transport via ABC system (periplasm), encoded by WP_027252687.1 and WP_027252688.1 and WP_027252689.1.
- L-Carnitine [periplasm] + H+ [periplasm] <-> L-Carnitine [cytosol] + H+ [cytosol]. L-carnitine outward transport (H+ antiport), no gene assigned.
- ATP [cytosol] + H2O [cytosol] + D-Carnitine [periplasm] -> ADP [cytosol] + D-Carnitine [cytosol] + H+ [cytosol] + Phosphate [cytosol]. D-carnitine transport via ABC system (periplasm), encoded by WP_027252687.1 and WP_027252688.1 and WP_027252689.1.
- D-Carnitine [periplasm] + H+ [periplasm] <-> D-Carnitine [cytosol] + H+ [cytosol]. D-carnitine outward transport (H+ antiport), no gene assigned.
- ATP [cytosol] + H2O [cytosol] + Crotonobetaine [periplasm] -> ADP [cytosol] + Crotonobetaine [cytosol] + H+ [cytosol] + Phosphate [cytosol]. Crotonobetaine transport via ABC system (periplasm), encoded by WP_027252687.1 and WP_027252688.1 and WP_027252689.1.
- Crotonobetaine [periplasm] + H+ [periplasm] <-> Crotonobetaine [cytosol] + H+ [cytosol]. Cronobetaine outward transport (H+ antiport), no gene assigned.
- Cyanate [periplasm] + H+ [periplasm] -> Cyanate [cytosol] + H+ [cytosol]. Cyanate transport via proton symport (periplasm), encoded by WP_027251842.1.
- 2-Dehydro-3-deoxy-D-gluconate [periplasm] + H+ [periplasm] <-> 2-Dehydro-3-deoxy-D-gluconate [cytosol] + H+ [cytosol]. 2-dehydro-3-deoxy-D-gluconate transport via proton symport, reversible (periplasm), no gene assigned.
- Dihydroxyacetone [periplasm] <-> Dihydroxyacetone [cytosol]. Dihydroxyacetone transport via facilitated diffusion (periplasm), no gene assigned.
- H+ [periplasm] + D-Lactate [periplasm] <-> H+ [cytosol] + D-Lactate [cytosol]. D-lactate transport via proton symport (periplasm), encoded by WP_051288230.1.
- H+ [periplasm] + D-Serine [periplasm] -> H+ [cytosol] + D-Serine [cytosol]. D-serine transport in via proton symport (periplasm), no gene assigned.
- H+ [periplasm] + 1-deoxy-D-xylulose [periplasm] -> 1-deoxy-D-xylulose [cytosol] + H+ [cytosol]. 1-deoxy-d-xyluose transport, no gene assigned.
- Ethanol [periplasm] <-> Ethanol [cytosol]. Ethanol reversible transport via diffusion (periplasm), spontaneous (no gene).
- ATP [cytosol] + CoA [cytosol] + H+ [periplasm] + Isobutyrate [periplasm] -> AMP [cytosol] + H+ [cytosol] + Diphosphate [cytosol] + Isobutyryl-CoA [cytosol]. Fatty-acid--CoA ligase (isobutanoate transport via vectoral Co-A coupling), no gene assigned.
- Formaldehyde [periplasm] <-> Formaldehyde [cytosol]. Formaldehyde transport via diffusion (periplasm), spontaneous (no gene).
- GTP [cytosol] + H2O [cytosol] + Fe2+ [periplasm] -> Fe2+ [cytosol] + GDP [cytosol] + H+ [cytosol] + Phosphate [cytosol]. Iron (II) transport via ABC system (GTP) (periplasm), encoded by WP_027253814.1.
- GTP [cytosol] + H2O [cytosol] + Fe3+ [periplasm] -> Fe3+ [cytosol] + GDP [cytosol] + H+ [cytosol] + Phosphate [cytosol]. Iron (III) transport via ABC system (GTP) (periplasm), encoded by WP_027253814.1.
- ATP [cytosol] + Enterochelin [cytosol] + H2O [cytosol] -> ADP [cytosol] + H+ [cytosol] + Phosphate [cytosol] + Enterochelin [periplasm]. Enterochelin transport2 via ABC system periplasm, no gene assigned.
- Enterochelin [cytosol] + H+ [periplasm] -> H+ [cytosol] + Enterochelin [periplasm]. Enterochelin transport (secretion), no gene assigned.
- Formamide [cytosol] <-> Formamide [periplasm]. Formamide transport, no gene assigned.
- Phosphoenolpyruvate [cytosol] + D-Fructose [periplasm] -> D-Fructose 1-phosphate [cytosol] + Pyruvate [cytosol]. D-fructose transport via PEP:Pyr PTS (periplasm), encoded by (WP_027252282.1 and WP_027252284.1 and WP_027253897.1) or (WP_027252282.1 and WP_027252284.1 and WP_027253896.1 and WP_027253897.1).
- ATP [cytosol] + H2O [cytosol] + Sn-Glycero-3-phosphocholine [periplasm] -> ADP [cytosol] + Sn-Glycero-3-phosphocholine [cytosol] + H+ [cytosol] + Phosphate [cytosol]. Sn-glycerol-3-phosphocholine transport via ABC system (periplasm), no gene assigned.
- ATP [cytosol] + H2O [cytosol] + Sn-Glycero-3-phospho-1-inositol [periplasm] -> ADP [cytosol] + Sn-Glycero-3-phospho-1-inositol [cytosol] + H+ [cytosol] + Phosphate [cytosol]. Sn-glycerol-3-phosphoethanolamine transport via ABC system (periplasm), no gene assigned.
- ATP [cytosol] + H2O [cytosol] + Glycerophosphoserine [periplasm] -> ADP [cytosol] + Glycerophosphoserine [cytosol] + H+ [cytosol] + Phosphate [cytosol]. Sn-glycerol-3-phosphoserine transport via ABC system (periplasm), no gene assigned.
- ATP [cytosol] + H2O [cytosol] + D-Galactose [periplasm] -> ADP [cytosol] + D-Galactose [cytosol] + H+ [cytosol] + Phosphate [cytosol]. D-galactose transport via ABC system (periplasm) (EC 3.6.3.17), encoded by WP_027252070.1 and WP_027252071.1 and WP_027252072.1.
- Phosphoenolpyruvate [cytosol] + Galactitol [periplasm] -> Galactitol 1-phosphate [cytosol] + Pyruvate [cytosol]. Galactitol transport via PEP:Pyr PTS (periplasm), no gene assigned.
- ATP [cytosol] + H2O [cytosol] + D-Glucose [periplasm] -> ADP [cytosol] + D-Glucose [cytosol] + H+ [cytosol] + Phosphate [cytosol]. D-glucose transport via ABC system (periplasm) (EC 3.6.3.17), encoded by (WP_027252070.1 and WP_027252071.1 and WP_027252072.1) or (WP_027251273.1 and WP_027251274.1 and WP_027251275.1 and WP_027251276.1).
- D-Gluconate [periplasm] + H+ [periplasm] <-> D-Gluconate [cytosol] + H+ [cytosol]. D-gluconate transport via proton symport, reversible (periplasm), encoded by WP_027254289.1.
- Phosphoenolpyruvate [cytosol] + D-Glucose [periplasm] -> D-Glucose 6-phosphate [cytosol] + Pyruvate [cytosol]. D-glucose transport via PEP:Pyr PTS (periplasm), encoded by (WP_027253895.1 and WP_027253897.1) or (WP_027253500.1 and WP_027253895.1 and WP_027253897.1) or (WP_027253500.1 and WP_027253895.1 and WP_027253896.1 and WP_027253897.1).
- D-Glucuronate [periplasm] + H+ [periplasm] <-> D-Glucuronate [cytosol] + H+ [cytosol]. D-glucuronate transport via proton symport, reversible (periplasm), no gene assigned.
- ATP [cytosol] + H2O [cytosol] + L-Glutamine [periplasm] -> ADP [cytosol] + L-Glutamine [cytosol] + H+ [cytosol] + Phosphate [cytosol]. L-glutamine transport via ABC system (periplasm) (EC 3.6.3.21), encoded by WP_027251745.1 and WP_027252524.1 and WP_027252525.1.
- L-Glutamate [periplasm] + H+ [periplasm] <-> L-Glutamate [cytosol] + H+ [cytosol]. L-glutamate transport via proton symport, reversible (periplasm), encoded by WP_027250717.1.
- D-Glyceraldehyde [periplasm] <-> D-Glyceraldehyde [cytosol]. Glyceraldehyde facilitated diffusion (periplasm), encoded by WP_027250606.1.
- ATP [cytosol] + H2O [cytosol] + Glycine betaine [periplasm] -> ADP [cytosol] + Glycine betaine [cytosol] + H+ [cytosol] + Phosphate [cytosol]. Glycine betaine transport via ABC system (periplasm), encoded by WP_027251224.1 and WP_027251225.1 and WP_027251226.1.
- ATP [cytosol] + H2O [cytosol] + Glycerol 2-phosphate [periplasm] -> ADP [cytosol] + Glycerol 2-phosphate [cytosol] + H+ [cytosol] + Phosphate [cytosol]. Sn-Glycerol 2-phosphate transport via ABC system (periplasm), no gene assigned.
- Phosphate [cytosol] + Glycerol 3-phosphate [periplasm] -> Glycerol 3-phosphate [cytosol] + Phosphate [periplasm]. Glycerol-3-phosphate : phosphate antiporter (periplasm), encoded by WP_027253661.1.
- Glycolate [periplasm] + H+ [periplasm] <-> Glycolate [cytosol] + H+ [cytosol]. Glycolate transport via proton symport, reversible (periplasm), encoded by WP_051288230.1.
- Glycerol [cytosol] <-> Glycerol [periplasm]. Glycerol transport via channel (periplasm), encoded by WP_027250606.1 (can also be spontaneous).
- Glycine [periplasm] + Sodium [periplasm] -> Glycine [cytosol] + Sodium [cytosol]. Glycine transport in via sodium symport (periplasm), encoded by WP_027253122.1.
- ATP [cytosol] + Reduced glutathione [cytosol] + H2O [cytosol] -> ADP [cytosol] + H+ [cytosol] + Phosphate [cytosol] + Reduced glutathione [periplasm]. Glutathione export via ABC system (cytoplasm to periplasm), encoded by WP_036760102.1 or (WP_027252764.1 and WP_027252765.1).
- Guanine [periplasm] + H+ [periplasm] -> Guanine [cytosol] + H+ [cytosol]. Guanine transport in via proton symport (periplasm), encoded by WP_027250543.1 or WP_027252415.1.
- H2O [periplasm] <-> H2O [cytosol]. H2O transport via diffusion (periplasm), spontaneous (no gene).
- Hydrogen sulfide [cytosol] -> Hydrogen sulfide [periplasm]. H2s transport (periplasm), spontaneous (no gene).
- H2 [periplasm] <-> H2 [cytosol]. Hydrogen transport diffusion (periplasm), spontaneous (no gene).
- H+ [periplasm] + Hexanoate (n-C6:0) [periplasm] <-> H+ [cytosol] + Hexanoate (n-C6:0) [cytosol]. Hexanoate transport via proton symport, reversible (periplasm), no gene assigned.
- L-Homoserine [cytosol] + H+ [periplasm] -> H+ [cytosol] + L-Homoserine [periplasm]. L-homoserineserine efflux via proton symport, encoded by WP_027250853.1 or WP_027251183.1 or WP_081669138.1.
- H+ [periplasm] + Hypoxanthine [periplasm] -> H+ [cytosol] + Hypoxanthine [cytosol]. Hypoxanthine transport in via proton symport (periplasm), encoded by WP_027252415.1.
- H+ [periplasm] + L-Isoleucine [periplasm] <-> H+ [cytosol] + L-Isoleucine [cytosol]. L-isoleucine reversible transport via proton symport (periplasm), encoded by WP_081669307.1.
- H+ [cytosol] + Indole [cytosol] -> H+ [periplasm] + Indole [periplasm]. Indole transport via proton symport, irreversible (periplasm), encoded by WP_051288123.1 or (WP_051288121.1 and WP_051288123.1) or (WP_027251918.1 and WP_051288121.1 and WP_051288123.1).
- ATP [cytosol] + H2O [cytosol] + KDO(2)-lipid IV(A) [cytosol] -> ADP [cytosol] + H+ [cytosol] + Phosphate [cytosol] + KDO(2)-lipid IV(A) [periplasm]. KDO(2)-lipid IV A transport via ABC system (periplasm), encoded by WP_027253301.1 or WP_027254009.1.
- L-alanine-D-glutamate [periplasm] + H+ [periplasm] -> L-alanine-D-glutamate [cytosol] + H+ [cytosol]. L-alanyl-D-glutamate transport in via proton symport (periplasm), encoded by WP_027252159.1.
- L-alanine-L-glutamate [periplasm] + H+ [periplasm] -> L-alanine-L-glutamate [cytosol] + H+ [cytosol]. L-alanyl-L-glutamate transport in via proton symport (periplasm), encoded by WP_027252159.1.
- H+ [periplasm] + L-Leucine [periplasm] <-> H+ [cytosol] + L-Leucine [cytosol]. L-leucine reversible transport via proton symport (periplasm), encoded by WP_081669307.1.
- H+ [periplasm] + Lipoate [periplasm] -> H+ [cytosol] + Lipoate [cytosol]. Lipoate transport via proton symport (periplasm), no gene assigned.
- H+ [periplasm] + L-Lactate [periplasm] <-> H+ [cytosol] + L-Lactate [cytosol]. L-lactate reversible transport via proton symport (periplasm), encoded by WP_051288230.1.
- ATP [cytosol] + H2O [cytosol] + Maltose [periplasm] -> ADP [cytosol] + H+ [cytosol] + Maltose [cytosol] + Phosphate [cytosol]. Maltose transport via ABC system (periplasm) (EC 3.6.3.19), encoded by WP_027251568.1 and WP_027251570.1 and WP_027251571.1 and WP_036759021.1.
- ATP [cytosol] + H2O [cytosol] + Maltohexaose [periplasm] -> ADP [cytosol] + H+ [cytosol] + Maltohexaose [cytosol] + Phosphate [cytosol]. Maltohexaose transport via ABC system (periplasm), encoded by WP_027251568.1 and WP_027251570.1 and WP_027251571.1 and WP_036759021.1.
- ATP [cytosol] + H2O [cytosol] + Maltopentaose [periplasm] -> ADP [cytosol] + H+ [cytosol] + Maltopentaose [cytosol] + Phosphate [cytosol]. Maltopentaose transport via ABC system (periplasm), encoded by WP_027251568.1 and WP_027251570.1 and WP_027251571.1 and WP_036759021.1.
- ATP [cytosol] + H2O [cytosol] + Maltotriose [periplasm] -> ADP [cytosol] + H+ [cytosol] + Maltotriose [cytosol] + Phosphate [cytosol]. Maltotriose transport via ABC system (periplasm) (EC 3.6.3), encoded by WP_027251568.1 and WP_027251570.1 and WP_027251571.1 and WP_036759021.1.
- ATP [cytosol] + H2O [cytosol] + Maltotetraose [periplasm] -> ADP [cytosol] + H+ [cytosol] + Maltotetraose [cytosol] + Phosphate [cytosol]. Maltotetraose transport via ABC system (periplasm) (EC 3.6.3), encoded by WP_027251568.1 and WP_027251570.1 and WP_027251571.1 and WP_036759021.1.
- Melibiose [cytosol] + H+ [periplasm] -> H+ [cytosol] + Melibiose [periplasm]. Melibiose transport in via antiport (periplasm), encoded by WP_027251262.1 or WP_027252732.1 or WP_027253033.1.
- Methanol [periplasm] <-> Methanol [cytosol]. Methanol reversible transport via diffusion (periplasm), spontaneous (no gene).
- ATP [cytosol] + H2O [cytosol] + L-Methionine [periplasm] -> ADP [cytosol] + H+ [cytosol] + L-Methionine [cytosol] + Phosphate [cytosol]. L-methionine transport via ABC system (periplasm), encoded by (WP_027251691.1 and WP_027251692.1) or (WP_027251690.1 and WP_027251691.1 and WP_027251692.1).
- Phosphoenolpyruvate [cytosol] + D-Mannitol [periplasm] -> D-Mannitol 1-phosphate [cytosol] + Pyruvate [cytosol]. Mannitol transport via PEP:Pyr PTS (periplasm), encoded by (WP_027253897.1 and WP_027254109.1) or (WP_027253896.1 and WP_027253897.1 and WP_027254109.1).
- Nicotinate [periplasm] -> Nicotinate [cytosol]. Nicotinic acid uptake (periplasm), no gene assigned.
- NMN [periplasm] -> NMN [cytosol]. NMN permease (periplasm), no gene assigned.
- 2 H+ [periplasm] + Oxaloacetate [periplasm] -> 2 H+ [cytosol] + Oxaloacetate [cytosol]. Oxaloacetate transport via proton symport 2 H  periplasm, encoded by WP_081669138.1.